Xylene degradation - Myxococcus xanthus
KEGG pathway mxa00622
Organism: Myxococcus xanthus (Prokaryotes > Bacteria > Myxococcota > Myxococcus)
The steps and any description are KEGG's general ones. This genome's genes are matched to them by orthology.
Class: Metabolism > Xenobiotics biodegradation and metabolism

## Reactions
2-Hydroxy-5-methyl-cis,cis-muconic semialdehyde => 2-Hydroxy-5-methyl-cis,cis-muconate. 2-Hydroxy-5-methyl-cis,cis-muconic semialdehyde + NAD+ + H2O <=> 2-Hydroxy-5-methyl-cis,cis-muconate + NADH + H+ (R05353, EC 1.2.1.85). Catalysed by aminomuconate-semialdehyde/2-hydroxymuconate-6-semialdehyde dehydrogenase: MXAN_0921.
2-Oxo-5-methyl-cis-muconate => 2-Hydroxy-cis-hex-2,4-dienoate. 2-Oxo-5-methyl-cis-muconate <=> 2-Hydroxy-cis-hex-2,4-dienoate + CO2 (R05374, EC 4.1.1.77). Catalysed by 2-oxo-3-hexenedioate decarboxylase: MXAN_0925.
